Target: Nrg1
Organism: Mus musculus (translated from human by orthology)
Identifier: Q6DR98
Protein name: Pro-neuregulin-1, membrane-bound isoform

Regulation collected from pathway and interaction resources:
Phosphorylation at Ser286 by Prkcd [PhosphoSite]